maker-scaffold09786-augustus-gene-0.7 targets (part 2 of 3)
Castanea mollissima, PlantRegMap

Genes with the motif in their promoter, continued:
g37890, g37891, g37899, g37921, g37933, g37943, g37955, g3798, g37988, g38043, g38080, g38138, g38143, g38144, g38184, g38204, g38231, g3825, g38290, g38291, g38324, g38348, g38411, g38415, g38444,
g38546, g38547, g38548, g38553, g38588, g38616, g3873, g38740, g38810, g38828, g38841, g38842, g38971, g39033, g39043, g39044, g39061, g39062, g39063, g39123, g39134, g39153, g39154, g39317, g39350,
g39351, g39353, g39355, g39382, g39393, g39404, g3941, g39428, g39449, g39465, g39474, g39493, g39515, g39517, g3952, g39579, g39586, g39618, g39635, g39641, g39654, g39727, g39729, g39764, g39775,
g39784, g39786, g3979, g39798, g39809, g39830, g3991, g39919, g3992, g39934, g39963, g39981, g39987, g39991, g40036, g40303, g4034, g40342, g40372, g40391, g40420, g40480, g4049, g40502, g40503,
g40548, g40556, g40583, g40588, g40599, g40606, g40622, g40674, g40697, g40712, g40776, g40791, g40793, g40799, g40801, g40811, g40828, g40856, g40870, g4090, g40903, g40926, g40967, g40968, g41002,
g41008, g41052, g41133, g41147, g41160, g41174, g41208, g41262, g41293, g41295, g4138, g4141, g41438, g41460, g41471, g415, g41566, g41586, g41597, g4160, g41615, g41616, g41617, g4166, g41676,
g41680, g41684, g4171, g41811, g41943, g41951, g41968, g4197, g42011, g42020, g42055, g42112, g42120, g42167, g42181, g42189, g42201, g42206, g42215, g4226, g42265, g42302, g42338, g42345, g42364,
g42373, g42453, g42479, g42480, g42484, g42518, g42522, g42558, g42633, g42662, g4268, g42692, g4270, g42733, g42749, g42754, g4281, g42831, g42929, g4294, g42974, g43035, g4305, g43091, g43100,
g43158, g43167, g43168, g43174, g43192, g43296, g43301, g43340, g43359, g43378, g43408, g43415, g4342, g43503, g43506, g43531, g43536, g43537, g43575, g43589, g43633, g43634, g43663, g43668, g43836,
g43861, g4388, g43882, g43931, g43946, g44, g44048, g4405, g44085, g44093, g44105, g44118, g44133, g44164, g44165, g442, g44206, g44224, g44249, g44269, g44274, g443, g44301, g44308, g44345,
g44373, g44393, g44446, g4446, g44476, g4449, g44507, g44512, g44549, g44565, g44611, g44652, g44668, g44695, g44717, g44720, g44754, g44774, g4481, g44820, g44833, g4484, g44913, g44923, g44955,
g44961, g44990, g45140, g4523, g45251, g45300, g45303, g45305, g45356, g45399, g45422, g45427, g45457, g45481, g4550, g45510, g45511, g45513, g45521, g45569, g45589, g45606, g45607, g45624, g45628,
g45653, g45662, g45750, g45757, g45796, g45797, g45798, g45810, g45821, g45855, g45858, g45869, g45942, g45962, g46017, g46105, g46141, g46143, g46202, g46210, g46218, g4624, g46290, g46315, g46325,
g46378, g46401, g46427, g4646, g46502, g46510, g46572, g46580, g4660, g46646, g46650, g4668, g46717, g46723, g46732, g46749, g4675, g46756, g46760, g46762, g46810, g46822, g46885, g4690, g46903,
g46947, g47086, g47094, g47106, g47111, g47162, g4719, g47195, g47233, g47285, g47329, g4736, g4740, g47402, g47498, g4757, g47642, g47662, g47669, g47680, g47682, g4769, g47698, g47728, g47732,
g47735, g47739, g47761, g47802, g47841, g47878, g47907, g47908, g47912, g4792, g47931, g47945, g47970, g48017, g48056, g48124, g48183, g48205, g48224, g48227, g48229, g48284, g48307, g4836, g48368,
g48375, g48393, g48398, g48582, g4860, g4861, g4863, g4870, g48734, g49025, g49104, g49115, g49153, g49222, g49227, g49230, g49238, g49284, g49300, g49311, g4932, g49353, g4937, g49376, g49380,
g49412, g49518, g49549, g49572, g49585, g49597, g49602, g49605, g49617, g49689, g49723, g49730, g49733, g49749, g49771, g49790, g49801, g49835, g49842, g49875, g49914, g49944, g49951, g49958, g4999,
g49992, g50057, g50080, g50095, g50111, g50114, g50152, g50161, g50166, g50178, g50184, g50228, g50273, g50360, g50361, g50375, g50444, g50462, g50476, g50478, g50521, g50524, g50525, g50540, g50549,
g50604, g50618, g50636, g50637, g50747, g50838, g50876, g51019, g51102, g51107, g51112, g51180, g51181, g51260, g51282, g51352, g51376, g51419, g51421, g51505, g51548, g51570, g516, g51621, g5163,
g51714, g51716, g51717, g51731, g51741, g51742, g51762, g51786, g51799, g51812, g51892, g51899, g51901, g51909, g51913, g51938, g51956, g52049, g52052, g52079, g52083, g52084, g52103, g52113, g52153,
g52206, g5224, g52241, g5235, g52353, g52365, g52386, g52431, g52464, g52481, g5251, g52555, g52667, g52685, g52701, g52710, g52783, g52801, g52811, g52812, g52923, g53004, g53058, g53071, g53082,
g53103, g53104, g5312, g53124, g53163, g53193, g53197, g53200, g53203, g53213, g53262, g53313, g53355, g53362, g53363, g53431, g53433, g53447, g53577, g53600, g53604, g53606, g5363, g53643, g53647,
g53655, g53689, g53723, g53792, g53797, g53865, g53934, g53986, g54020, g54183, g54193, g54197, g54260, g54308, g54444, g54459, g54478, g54518, g54527, g5453, g54538, g54566, g54577, g54579, g54589,
g54593, g54713, g54733, g54848, g54874, g54892, g54901, g54915, g5493, g54974, g55001, g55002, g55027, g55032, g55090, g5512, g5513, g55147, g55220, g55230, g55234, g55235, g55267, g55309, g55328,
g55344, g5536, g55371, g55437, g55458, g55490, g55507, g55536, g55567, g55645, g55649, g55681, g55733, g55759, g5578, g55797, g55803, g55821, g55830, g5584, g55863, g55966, g55970, g55980, g56003,
g56050, g56052, g56090, g56097, g56133, g5614, g56149, g56166, g56209, g56245, g56252, g56277, g56389, g56401, g56419, g56427, g56430, g5648, g56485, g5651, g56588, g56604, g56605, g5662, g56621,
g56624, g56625, g56640, g56657, g56667, g56668, g5667, g56675, g56686, g5669, g56711, g56743, g56779, g56844, g56866, g56873, g56875, g56885, g56925, g56970, g56985, g57006, g57007, g57050, g57053,
g57075, g57134, g57141, g57143, g57164, g57165, g57188, g57261, g57269, g57357, g57358, g57361, g57366, g57395, g57396, g57419, g57430, g57437, g57447, g57448, g57471, g57498, g57521, g57534, g57541,
g57550, g57576, g57608, g57633, g57672, g57698, g57699, g57732, g57750, g5776, g57766, g57800, g57807, g57829, g57838, g57881, g57882, g57930, g57938, g57943, g57956, g57984, g58, g58008, g58010,
g58023, g58028, g58035, g5804, g58043, g58055, g58075, g58082, g5811, g58122, g58163, g58181, g58216, g58218, g58259, g58270, g58271, g58274, g58280, g58380, g58458, g58551, g58580, g58659, g58723,
g58779, g58824, g58831, g58858, g58880, g58882, g58884, g58935, g58977, g58988, g59069, g59112, g5913, g59135, g59169, g59188, g59190, g59283, g59367, g59397, g59422, g59501, g59541, g59545, g59550,
g59590, g59664, g59732, g59733, g59734, g59755, g59776, g59808, g59809, g59826, g59872, g59891, g59892, g59894, g59944, g59977, g59992, g60031, g60035, g60036, g60043, g60044, g60046, g60101, g60168,
g60242, g60277, g60285, g60299, g60381, g60386, g6041, g60451, g60459, g60471, g60483, g60490, g60499, g60543, g60566, g60586, g60607, g60614, g60633, g60649, g60655, g60668, g60677, g60693, g60699,
g60703, g60719, g60753, g60803, g60836, g60854, g60924, g60938, g60949, g60972, g61032, g61052, g61081, g61163, g61174, g61239, g61257, g61274, g61300, g6131, g61349, g61351, g61353, g61360, g61381,
g61435, g61436, g61438, g61546, g61550, g61594, g61607, g61659, g61686, g61706, g61731, g61826, g61867, g61896, g61915, g61924, g61942, g61943, g61976, g61996, g62001, g62002, g62019, g62045, g62046,
g62066, g62080, g62107, g62149, g62183, g62193, g62229, g62255, g6228, g62295, g62326, g62399, g62424, g62459, g62479, g62484, g62516, g62543, g6255, g62578, g62591, g62604, g62615, g62679, g62743,
g62758, g62786, g628, g62831, g62834, g62842, g62848, g62885, g62895, g62905, g62937, g62952, g62973, g63032, g63047, g6309, g63094, g63098, g63100, g63123, g63158, g63169, g63183, g63201, g63227,
g63262, g63283, g63308, g63311, g63342, g63371, g63372, g63436, g63463, g63465, g63470, g63521, g63535, g63572, g63613, g63664, g63673, g63679, g63718, g63766, g63810, g63813, g63853, g63863, g6387,
g639, g63905, g63948, g6396, g63967, g6407, g64105, g64178, g64182, g64183, g6424, g64243, g64247, g64249, g64315, g64334, g64374, g64379, g64493, g64500, g64518, g64528, g64534, g64541, g64554,
g64591, g64601, g64623, g64654, g64684, g64685, g6469, g64740, g64741, g64742, g64749, g6485, g64869, g64878, g64879, g64880, g64966, g65051, g65074, g651, g65106, g65136, g65159, g6523, g65231,
g65247, g6534, g6535, g65383, g65391, g65398, g65509, g65609, g65619, g65624, g65645, g65700, g65710, g65812, g65869, g65871, g65927, g65937, g65964, g65971, g66063, g66094, g6612, g66134, g66135,
g66148, g6615, g66166, g66172, g66201, g66213, g66328, g66345, g66347, g66365, g66366, g66444, g6646, g66472, g66507, g66549, g66555, g66556, g66641, g66713, g66739, g66809, g66821, g66829, g66864,
g66869, g66913, g66919, g66969, g66986, g66992, g67001, g6701, g67010, g67025, g67064, g67119, g67130, g67160, g67283, g67294, g67332, g67355, g67397, g67413, g6744, g6747, g67491, g67582, g67587,
g67641, g67645, g67646, g67725, g67728, g67754, g6778, g6779, g67791, g67834, g67847, g6786, g67881, g67936, g67952, g67977, g67981, g67998, g68053, g68066, g68071, g68163, g68242, g68277, g68297,
g6831, g68315, g68346, g68362, g68379, g68383, g68441, g68491, g6850, g68502, g6851, g68521, g68559, g68612, g68613, g68641, g68679, g68716, g68755, g68801, g68805, g68871, g68876, g68904, g68906,
g68921, g68970, g69040, g69053, g69071, g69093, g69191, g69199, g69242, g69257, g69266, g69279, g69384, g69426, g69436, g69462, g69465, g69470, g69491, g69533, g69653, g69654, g69657, g69692, g69702,
g69721, g6973, g69777, g69816, g69832, g69921, g69926, g69927, g69931, g69958, g69960, g69966, g69994, g69998, g70024, g70034, g70036, g70042, g70081, g70235, g70245, g70285, g70443, g70458, g70461,
g70487, g70503, g70531, g70540, g70543, g70568, g70574, g70602, g70610, g70621, g70638, g70660, g70671, g70675, g70755, g70774, g7078, g70792, g70808, g70811, g70815, g70852, g7087, g7088, g7089,
g7091, g70910, g7093, g7094, g70954, g70979, g70986, g71123, g71124, g71130, g71154, g71156, g71175, g7123, g71272, g71286, g71327, g71354, g71407, g71458, g71494, g71497, g71531, g71539, g7155,
g71552, g71588, g71605, g71637, g71705, g71728, g71740, g71765, g71769, g71785, g71789, g71812, g71819, g71854, g7192, g71947, g71967, g71982, g72000, g7201, g7204, g72078, g72089, g72161, g7217,
g72195, g72205, g72281, g72305, g72323, g72329, g72334, g72348, g72375, g72388, g7241, g72421, g72431, g72439, g72449, g72466, g72484, g72489, g72504, g72572, g72574, g72582, g72604, g72642, g72678,
g72733, g72797, g72821, g72844, g72897, g72904, g7299, g72998, g7300, g73008, g73021, g73042, g73056, g73095, g73100, g73160, g73163, g73173, g73179, g7318, g73209, g73286, g7329, g73303, g73335,
g73336, g73375, g73468, g73472, g73593, g73606, g73655, g73659, g73742, g73809, g73828, g73844, g73899, g73916, g73948, g74036, g74043, g74060, g74115, g74146, g74154, g74175, g74188, g74222, g74243,
g7426, g74274, g74309, g74434, g74462, g74463, g74559, g74623, g7467, g74758, g74767, g74769, g74798, g74848, g74863, g74896, g74952, g75098, g75129, g75275, g75430, g75431, g75473, g7552, g75577,
g75590, g75599, g75642, g7565, g7577, g75811, g75877, g7591, g75924, g75948, g7597, g76003, g76006, g76012, g76052, g76068, g76133, g76208, g76238, g76243, g76271, g7629, g76295, g76310, g7641,
g7642, g7643, g76437, g76455, g76549, g76553, g76582, g76633, g76771, g7684, g76938, g76999, g77002, g77008, g77121, g77145, g77243, g77244, g77268, g7727, g77279, g77293, g77294, g773, g77389,
g77396, g77582, g77847, g77860, g77872, g77946, g77997, g78167, g78325, g78363, g78385, g78420, g78605, g7881, g78855, g78947, g78955, g78994, g79017, g79020, g7906, g79248, g79261, g79337, g79465,
g79581, g79590, g79632, g79722, g79740, g79890, g79898, g80028, g80070, g80103, g80153, g80176, g80200, g80235, g8030, g80323, g8054, g8080, g8087, g8097, g8098, g8115, g8157, g8179, g8204,
g8205, g8282, g8315, g8347, g8386, g8390, g8413, g8419, g8431, g8444, g8475, g851, g8512, g8527, g8601, g8647, g8714, g8723, g8842, g8890, g891, g8986, g910, g9159, g9170,
g9171, g9178, g9225, g9265, g9270, g9438, g9474, g9492, g9536, g9663, g9727, g9776, g9791, g98, g9801, g9825, g992, g9933, g9973, g9976, g9977, g9981, g9982, maker-scaffold00001-augustus-gene-3.40, maker-scaffold00002-augustus-gene-1.33,
maker-scaffold00003-augustus-gene-2.37, maker-scaffold00005-augustus-gene-0.28, maker-scaffold00014-augustus-gene-1.45, maker-scaffold00016-augustus-gene-1.28, maker-scaffold00024-augustus-gene-0.40, maker-scaffold00026-snap-gene-1.41, maker-scaffold00029-augustus-gene-0.31, maker-scaffold00036-augustus-gene-1.33, maker-scaffold00039-augustus-gene-1.26, maker-scaffold00059-snap-gene-1.45, maker-scaffold00069-augustus-gene-0.32, maker-scaffold00083-augustus-gene-1.38, maker-scaffold00092-augustus-gene-0.41, maker-scaffold00105-augustus-gene-0.37, maker-scaffold00109-snap-gene-1.30, maker-scaffold00111-augustus-gene-1.29, maker-scaffold00112-snap-gene-0.22, maker-scaffold00122-snap-gene-0.45, maker-scaffold00123-augustus-gene-1.36, maker-scaffold00125-snap-gene-0.40, maker-scaffold00128-augustus-gene-1.30, maker-scaffold00179-snap-gene-1.15, maker-scaffold00190-augustus-gene-0.33, maker-scaffold00200-augustus-gene-0.41, maker-scaffold00201-snap-gene-0.49,
maker-scaffold00225-augustus-gene-0.47, maker-scaffold00226-snap-gene-1.25, maker-scaffold00229-snap-gene-1.28, maker-scaffold00239-augustus-gene-0.37, maker-scaffold00247-augustus-gene-0.31, maker-scaffold00256-augustus-gene-0.31, maker-scaffold00260-augustus-gene-0.30, maker-scaffold00260-snap-gene-1.21, maker-scaffold00269-augustus-gene-0.29, maker-scaffold00289-augustus-gene-0.30, maker-scaffold00305-augustus-gene-0.38, maker-scaffold00307-snap-gene-0.47, maker-scaffold00312-augustus-gene-0.51, maker-scaffold00314-augustus-gene-0.32, maker-scaffold00332-snap-gene-0.51, maker-scaffold00338-augustus-gene-1.15, maker-scaffold00361-snap-gene-1.13, maker-scaffold00386-augustus-gene-1.13, maker-scaffold00391-augustus-gene-1.20, maker-scaffold00403-augustus-gene-1.6, maker-scaffold00443-snap-gene-1.23, maker-scaffold00449-augustus-gene-0.44, maker-scaffold00451-augustus-gene-0.25, maker-scaffold00458-augustus-gene-0.39, maker-scaffold00486-snap-gene-0.46,
maker-scaffold00487-snap-gene-1.10, maker-scaffold00491-augustus-gene-0.43, maker-scaffold00505-augustus-gene-0.43, maker-scaffold00506-snap-gene-0.31, maker-scaffold00508-augustus-gene-0.36, maker-scaffold00514-snap-gene-0.38, maker-scaffold00522-augustus-gene-0.31, maker-scaffold00525-augustus-gene-0.36, maker-scaffold00541-snap-gene-0.48, maker-scaffold00549-augustus-gene-0.34, maker-scaffold00551-augustus-gene-0.42, maker-scaffold00578-augustus-gene-0.24, maker-scaffold00640-augustus-gene-0.48, maker-scaffold00683-augustus-gene-0.36, maker-scaffold00704-snap-gene-0.40, maker-scaffold00724-snap-gene-0.46, maker-scaffold00732-snap-gene-0.52, maker-scaffold00733-augustus-gene-0.49, maker-scaffold00734-snap-gene-0.32, maker-scaffold00738-snap-gene-0.33, maker-scaffold00753-snap-gene-0.45, maker-scaffold00759-snap-gene-0.63, maker-scaffold00770-augustus-gene-0.40, maker-scaffold00804-snap-gene-0.41, maker-scaffold00809-augustus-gene-0.41,
maker-scaffold00813-snap-gene-0.51, maker-scaffold00819-snap-gene-0.48, maker-scaffold00825-augustus-gene-0.43, maker-scaffold00830-augustus-gene-0.44, maker-scaffold00854-snap-gene-0.48, maker-scaffold00873-snap-gene-0.36, maker-scaffold00877-augustus-gene-0.31, maker-scaffold00926-snap-gene-0.30, maker-scaffold00938-augustus-gene-0.32, maker-scaffold00969-augustus-gene-0.37, maker-scaffold00985-augustus-gene-0.41, maker-scaffold01015-snap-gene-0.38, maker-scaffold01018-snap-gene-0.44, maker-scaffold01043-augustus-gene-0.26, maker-scaffold01069-snap-gene-0.37, maker-scaffold01074-snap-gene-0.36, maker-scaffold01110-augustus-gene-0.32, maker-scaffold01112-snap-gene-0.34, maker-scaffold01127-augustus-gene-0.44, maker-scaffold01129-augustus-gene-0.34, maker-scaffold01136-snap-gene-0.41, maker-scaffold01149-augustus-gene-0.45, maker-scaffold01184-snap-gene-0.31, maker-scaffold01198-augustus-gene-0.27, maker-scaffold01221-augustus-gene-0.25,
maker-scaffold01227-snap-gene-0.28, maker-scaffold01238-augustus-gene-0.41, maker-scaffold01241-augustus-gene-0.35, maker-scaffold01257-snap-gene-0.31, maker-scaffold01277-augustus-gene-0.21, maker-scaffold01292-snap-gene-0.35, maker-scaffold01308-snap-gene-0.34, maker-scaffold01335-augustus-gene-0.53, maker-scaffold01371-augustus-gene-0.32, maker-scaffold01377-augustus-gene-0.29, maker-scaffold01415-snap-gene-0.32, maker-scaffold01418-augustus-gene-0.31, maker-scaffold01419-snap-gene-0.32, maker-scaffold01425-snap-gene-0.51, maker-scaffold01436-augustus-gene-0.28, maker-scaffold01448-augustus-gene-0.24, maker-scaffold01448-snap-gene-0.26, maker-scaffold01476-snap-gene-0.36, maker-scaffold01482-augustus-gene-0.22, maker-scaffold01502-snap-gene-0.34, maker-scaffold01556-augustus-gene-0.16, maker-scaffold01579-snap-gene-0.35, maker-scaffold01594-augustus-gene-0.20, maker-scaffold01613-augustus-gene-0.42, maker-scaffold01616-snap-gene-0.25,
maker-scaffold01621-snap-gene-0.49, maker-scaffold01660-snap-gene-0.28, maker-scaffold01670-augustus-gene-0.27, maker-scaffold01699-snap-gene-0.21, maker-scaffold01728-snap-gene-0.29, maker-scaffold01747-snap-gene-0.35, maker-scaffold01761-augustus-gene-0.25, maker-scaffold01769-snap-gene-0.51, maker-scaffold01773-snap-gene-0.26, maker-scaffold01810-augustus-gene-0.25, maker-scaffold01853-snap-gene-0.23, maker-scaffold01860-augustus-gene-0.23, maker-scaffold01898-augustus-gene-0.25, maker-scaffold01898-snap-gene-0.36, maker-scaffold01930-augustus-gene-0.26, maker-scaffold01941-snap-gene-0.29, maker-scaffold01945-snap-gene-0.34, maker-scaffold01954-augustus-gene-0.28, maker-scaffold01958-augustus-gene-0.19, maker-scaffold01970-snap-gene-0.41, maker-scaffold01985-augustus-gene-0.16, maker-scaffold01997-snap-gene-0.19, maker-scaffold02003-augustus-gene-0.24, maker-scaffold02040-augustus-gene-0.16, maker-scaffold02042-snap-gene-0.23,
maker-scaffold02043-augustus-gene-0.25, maker-scaffold02112-snap-gene-0.19, maker-scaffold02137-augustus-gene-0.19, maker-scaffold02146-snap-gene-0.27, maker-scaffold02185-augustus-gene-0.25, maker-scaffold02199-snap-gene-0.31, maker-scaffold02319-augustus-gene-0.29, maker-scaffold02328-augustus-gene-0.17, maker-scaffold02330-snap-gene-0.16, maker-scaffold02333-snap-gene-0.19, maker-scaffold02346-augustus-gene-0.20, maker-scaffold02349-snap-gene-0.22, maker-scaffold02372-snap-gene-0.39, maker-scaffold02382-augustus-gene-0.24, maker-scaffold02408-augustus-gene-0.25, maker-scaffold02415-augustus-gene-0.19, maker-scaffold02416-snap-gene-0.23, maker-scaffold02437-augustus-gene-0.44, maker-scaffold02487-augustus-gene-0.18, maker-scaffold02504-snap-gene-0.25, maker-scaffold02510-augustus-gene-0.21, maker-scaffold02511-augustus-gene-0.11, maker-scaffold02514-snap-gene-0.29, maker-scaffold02532-snap-gene-0.30, maker-scaffold02535-snap-gene-0.24
